Organism: Glycine max
Source: MapMan bin assignment (MapMan store resource 533)

Genes assigned to this bin (2):
- glyma.09g215300
- LOC100812086 (F-box/kelch-repeat protein SKIP25)

MapMan bin: Phytohormone action > strigolactone > perception and signal transduction > signal transducer (KUF1)
Identifier: 11.9.2.4
Parent bin: Phytohormone action > strigolactone > perception and signal transduction
